A KEGG organism pathway
Organism: Yersinia entomophaga (Prokaryotes > Bacteria > Enterobacteria > Yersinia)
Projected from a reference pathway through KEGG orthologs, so not all of it need apply to this organism.

## Reaction sequence 1 (genes listed for only part of it)
1) L-Methionine => S-Adenosyl-L-methionine. Orthophosphate + Diphosphate + S-Adenosyl-L-methionine <=> ATP + L-Methionine + H2O (R00177, EC 2.5.1.6). Catalysed by S-adenosylmethionine synthetase: PL78_09390.
2) S-Adenosyl-L-methionine => S-Adenosylmethioninamine. S-Adenosyl-L-methionine + H+ <=> S-Adenosylmethioninamine + CO2 (R00178, EC 4.1.1.50). Catalysed by S-adenosylmethionine decarboxylase: PL78_14155.
3) S-Adenosylmethioninamine => 5'-Methylthioadenosine. S-Adenosylmethioninamine + Putrescine <=> 5'-Methylthioadenosine + Spermidine (R01920, EC 2.5.1.16). Catalysed by spermidine synthase: PL78_14160.
4) 5'-Methylthioadenosine => 5-Methylthio-D-ribose. 5'-Methylthioadenosine + H2O <=> Adenine + 5-Methylthio-D-ribose (R01401, EC 3.2.2.9). Catalysed by adenosylhomocysteine nucleosidase: PL78_14310.
5) 5-Methylthio-D-ribose => S-Methyl-5-thio-D-ribose 1-phosphate. ATP + 5-Methylthio-D-ribose <=> ADP + S-Methyl-5-thio-D-ribose 1-phosphate (R04143, EC 2.7.1.100). Catalysed by 5-methylthioribose kinase: PL78_06680.
- Alternative to steps 4-5: 5'-Methylthioadenosine => S-Methyl-5-thio-D-ribose 1-phosphate. 5'-Methylthioadenosine + Orthophosphate <=> Adenine + S-Methyl-5-thio-D-ribose 1-phosphate (R01402, EC 2.4.2.28). Catalysed by purine-nucleoside/S-methyl-5'-thioadenosine phosphorylase / adenosine deaminase: PL78_14800.
6) S-Methyl-5-thio-D-ribose 1-phosphate <=> S-Methyl-5-thio-D-ribulose 1-phosphate (R04420, EC 5.3.1.23). Catalysed by methylthioribose-1-phosphate isomerase: PL78_06685.
7) S-Methyl-5-thio-D-ribulose 1-phosphate => 2,3-Diketo-5-methylthiopentyl-1-phosphate. S-Methyl-5-thio-D-ribulose 1-phosphate <=> 2,3-Diketo-5-methylthiopentyl-1-phosphate + H2O (R07392, EC 4.2.1.109). Catalysed by methylthioribulose-1-phosphate dehydratase: PL78_06700.
8) 2,3-Diketo-5-methylthiopentyl-1-phosphate => 2-Hydroxy-3-keto-5-methylthiopentenyl-1-phosphate. Reaction R07393. No gene is listed for this step.
9) 2-Hydroxy-3-keto-5-methylthiopentenyl-1-phosphate => 1,2-Dihydroxy-5-(methylthio)pent-1-en-3-one. Reaction R07394. No gene is listed for this step.
- Alternative to steps 8-9: 2,3-Diketo-5-methylthiopentyl-1-phosphate => 1,2-Dihydroxy-5-(methylthio)pent-1-en-3-one. 2,3-Diketo-5-methylthiopentyl-1-phosphate + H2O <=> 1,2-Dihydroxy-5-(methylthio)pent-1-en-3-one + Orthophosphate (R07395, EC 3.1.3.77). Catalysed by enolase-phosphatase E1: PL78_06695.
10) 1,2-Dihydroxy-5-(methylthio)pent-1-en-3-one => 4-Methylthio-2-oxobutanoic acid. 1,2-Dihydroxy-5-(methylthio)pent-1-en-3-one + Oxygen <=> 4-Methylthio-2-oxobutanoic acid + Formate (R07364, EC 1.13.11.54). Catalysed by 1,2-dihydroxy-3-keto-5-methylthiopentene dioxygenase: PL78_06690.
11) 4-Methylthio-2-oxobutanoic acid => L-Methionine. 4-Methylthio-2-oxobutanoic acid + L-Glutamate <=> L-Methionine + 2-Oxoglutarate (R07396, EC 2.6.1.57). Catalysed by aromatic-amino-acid transaminase: PL78_10930.

## Reaction sequence 2 (genes listed for only part of it)
1) L-Aspartate => 4-Phospho-L-aspartate. ATP + L-Aspartate <=> ADP + 4-Phospho-L-aspartate (R00480, EC 2.7.2.4). Catalysed by aspartate kinase: PL78_11045; bifunctional aspartokinase / homoserine dehydrogenase 1: thrA (PL78_13675); bifunctional aspartokinase / homoserine dehydrogenase 2: metL (PL78_07785).
2) 4-Phospho-L-aspartate => L-Aspartate 4-semialdehyde. L-Aspartate 4-semialdehyde + Orthophosphate + NADP+ <=> 4-Phospho-L-aspartate + NADPH + H+ (R02291, EC 1.2.1.11). Catalysed by aspartate-semialdehyde dehydrogenase: PL78_11815.
3) L-Aspartate 4-semialdehyde <=> L-Homoserine. L-Homoserine + NAD+ <=> L-Aspartate 4-semialdehyde + NADH + H+ (R01773, EC 1.1.1.3). Catalysed by bifunctional aspartokinase / homoserine dehydrogenase 1: thrA; bifunctional aspartokinase / homoserine dehydrogenase 2: metL. Alternatively: L-Homoserine + NADP+ <=> L-Aspartate 4-semialdehyde + NADPH + H+ (R01775, EC 1.1.1.3). Catalysed by bifunctional aspartokinase / homoserine dehydrogenase 1: thrA; bifunctional aspartokinase / homoserine dehydrogenase 2: metL.
4) L-Homoserine <=> O-Succinyl-L-homoserine. Succinyl-CoA + L-Homoserine <=> CoA + O-Succinyl-L-homoserine (R01777, EC 2.3.1.46). Catalysed by homoserine O-succinyltransferase/O-acetyltransferase: PL78_11090.
5) O-Succinyl-L-homoserine => L-Cystathionine. O-Succinyl-L-homoserine + L-Cysteine <=> L-Cystathionine + Succinate (R03260, EC 2.5.1.48). Catalysed by cystathionine gamma-synthase: PL78_07790.
6) From the product of step 3: L-Homoserine => O-Phospho-L-homoserine. ATP + L-Homoserine <=> ADP + O-Phospho-L-homoserine (R01771, EC 2.7.1.39). Catalysed by homoserine kinase: PL78_13680.
7) O-Phospho-L-homoserine => L-Cystathionine. Reaction R13363. No gene is listed for this step.
8) L-Cystathionine => L-Homocysteine. L-Cystathionine + H2O <=> L-Homocysteine + Ammonia + Pyruvate (R01286, EC 4.4.1.13). Catalysed by cysteine-S-conjugate beta-lyase: PL78_09790, PL78_11915; cysteine-S-conjugate beta-lyase: PL78_05175.
9) L-Homocysteine => L-Methionine. 5-Methyltetrahydrofolate + L-Homocysteine <=> Tetrahydrofolate + L-Methionine (R00946, EC 2.1.1.13). Catalysed by 5-methyltetrahydrofolate--homocysteine methyltransferase: metH (PL78_11065). Alternatively: 5-Methyltetrahydropteroyltri-L-glutamate + L-Homocysteine <=> Tetrahydropteroyltri-L-glutamate + L-Methionine (R04405, EC 2.1.1.14). Catalysed by 5-methyltetrahydropteroyltriglutamate--homocysteine methyltransferase: PL78_07110.

## Reaction sequence 3
1) L-Serine <=> O-Acetyl-L-serine. L-Serine + Acetyl-CoA <=> O-Acetyl-L-serine + CoA (R00586, EC 2.3.1.30). Catalysed by serine O-acetyltransferase: cysE (PL78_07920).
2) O-Acetyl-L-serine + Hydrogen sulfide => L-Cysteine. O-Acetyl-L-serine + Hydrogen sulfide <=> L-Cysteine + Acetate (R00897, EC 2.5.1.47). Catalysed by cysteine synthase: PL78_16035, PL78_00505.

## Reaction sequence 4
1) L-Serine + L-Homocysteine => L-Cystathionine. L-Serine + L-Homocysteine <=> L-Cystathionine + H2O (R01290, EC 4.2.1.22). Catalysed by cystathionine beta-synthase: PL78_02320.
2) L-Cystathionine <=> L-Cysteine. L-Cystathionine + H2O <=> L-Cysteine + Ammonia + 2-Oxobutanoate (R01001, EC 4.4.1.1). Catalysed by cystathionine gamma-lyase: PL78_02315.

## Reaction sequence 5 (genes listed for only part of it)
1) L-Methionine => S-Adenosyl-L-methionine. Reaction R00177 (PL78_09390), as in step 1 of reaction sequence 1.
2) S-Adenosyl-L-methionine => S-Adenosyl-L-homocysteine. Reaction R10404. No gene is listed for this step.
3) S-Adenosyl-L-homocysteine => S-Ribosyl-L-homocysteine. S-Adenosyl-L-homocysteine + H2O <=> S-Ribosyl-L-homocysteine + Adenine (R00194, EC 3.2.2.9). Catalysed by adenosylhomocysteine nucleosidase: PL78_14310.
4) S-Ribosyl-L-homocysteine => L-Homocysteine. S-Ribosyl-L-homocysteine <=> (S)-4,5-Dihydroxypentane-2,3-dione + L-Homocysteine (R01291, EC 4.4.1.21). Catalysed by S-ribosylhomocysteine lyase: PL78_14700.
5) L-Homocysteine => L-Cystathionine. Reaction R10305. No gene is listed for this step.
6) L-Cystathionine <=> L-Cysteine. Reaction R01001 (PL78_02315), as in step 2 of reaction sequence 4.

## Further reactions
- S-Adenosyl-L-homocysteine => L-Homocysteine. S-Adenosyl-L-homocysteine + H2O <=> Adenosine + L-Homocysteine (R00192, EC 3.13.2.1). Catalysed by adenosylhomocysteinase: PL78_18855.
- S-Adenosyl-L-methionine => N-Acyl-L-homoserine lactone + 5'-Methylthioadenosine. Acyl-[acyl-carrier protein] + S-Adenosyl-L-methionine <=> Acyl-carrier protein + 5'-Methylthioadenosine + N-Acyl-L-homoserine lactone (R08940, EC 2.3.1.184). Catalysed by acyl homoserine lactone synthase: PL78_03850.
- 1,2-Dihydroxy-5-(methylthio)pent-1-en-3-one => 3-(Methylthio)propanoate. 1,2-Dihydroxy-5-(methylthio)pent-1-en-3-one + Oxygen <=> 3-(Methylthio)propanoate + Formate + CO (R07363, EC 1.13.11.53). Catalysed by 1,2-dihydroxy-3-keto-5-methylthiopentene dioxygenase: PL78_06690.
- L-Homoserine => O-Acetyl-L-homoserine. Acetyl-CoA + L-Homoserine <=> CoA + O-Acetyl-L-homoserine (R01776, EC 2.3.1.31). Catalysed by homoserine O-succinyltransferase/O-acetyltransferase: PL78_11090.
- O-Acetyl-L-homoserine => L-Homocysteine. O-Acetyl-L-homoserine + Thiosulfate + Thioredoxin + H+ <=> L-Homocysteine + Sulfite + Thioredoxin disulfide + Acetate (R02026). Catalysed by cystathionine gamma-synthase: PL78_07790.
- O-Acetyl-L-homoserine => L-Cystathionine. O-Acetyl-L-homoserine + L-Cysteine <=> L-Cystathionine + Acetate (R03217, EC 2.5.1.48). Catalysed by cystathionine gamma-synthase: PL78_07790.
- O-Succinyl-L-homoserine => 2-Oxobutanoate. O-Succinyl-L-homoserine + H2O <=> 2-Oxobutanoate + Succinate + Ammonia (R00999, EC 2.5.1.48). Catalysed by cystathionine gamma-synthase: PL78_07790.
- 2-Oxobutanoate <=> (S)-2-Aminobutanoate. (S)-2-Aminobutanoate + 2-Oxoglutarate <=> 2-Oxobutanoate + L-Glutamate (R10991, EC 2.6.1.42). Catalysed by branched-chain amino acid aminotransferase: PL78_07600.
- (S)-2-Aminobutanoate => gamma-L-Glutamyl-L-2-aminobutyrate. ATP + L-Glutamate + (S)-2-Aminobutanoate <=> ADP + Orthophosphate + gamma-L-Glutamyl-L-2-aminobutyrate (R10993, EC 6.3.2.2). Catalysed by glutamate---cysteine ligase: PL78_14695.
- gamma-L-Glutamyl-L-2-aminobutyrate => Ophthalmate. ATP + gamma-L-Glutamyl-L-2-aminobutyrate + Glycine <=> ADP + Orthophosphate + Ophthalmate (R10994, EC 6.3.2.3). Catalysed by glutathione synthase: PL78_09425.
- O-Succinyl-L-homoserine => L-Homocysteine. O-Succinyl-L-homoserine + Hydrogen sulfide <=> L-Homocysteine + Succinate (R01288, EC 2.5.1.48). Catalysed by cystathionine gamma-synthase: PL78_07790.
- L-Cysteine <=> Pyruvate. L-Cysteine + H2O <=> Hydrogen sulfide + Pyruvate + Ammonia (R00782, EC 4.4.1.1, 4.4.1.13). Catalysed by cystathionine gamma-lyase: PL78_02315; cysteine-S-conjugate beta-lyase: PL78_09790, PL78_11915; cysteine-S-conjugate beta-lyase: PL78_05175.
- 3-Sulfino-L-alanine => 3-Sulfinylpyruvate. 3-Sulfino-L-alanine + 2-Oxoglutarate <=> 3-Sulfinylpyruvate + L-Glutamate (R02619, EC 2.6.1.1). Catalysed by aspartate aminotransferase: PL78_02725.
- Mercaptopyruvate => Pyruvate. Mercaptopyruvate + Thioredoxin <=> Hydrogen sulfide + Pyruvate + Thioredoxin disulfide (R03105, EC 2.8.1.2). Catalysed by thiosulfate/3-mercaptopyruvate sulfurtransferase: sseA (PL78_01860).
- L-Cysteine <=> Mercaptopyruvate. L-Cysteine + 2-Oxoglutarate <=> Mercaptopyruvate + Glutamate (R00896, EC 2.6.1.1). Catalysed by aspartate aminotransferase: PL78_02725.
- L-Cysteate <=> 3-Sulfopyruvate. L-Cysteate + 2-Oxoglutarate <=> 3-Sulfopyruvate + L-Glutamate (R02433, EC 2.6.1.1). Catalysed by aspartate aminotransferase: PL78_02725.
- L-Cysteine <=> D-Cysteine (R00903, EC 5.1.1.10). Catalysed by amino-acid racemase: PL78_16435.
- D-Cysteine => Pyruvate. D-Cysteine + H2O <=> Hydrogen sulfide + Ammonia + Pyruvate (R01874, EC 4.4.1.15). Catalysed by D-cysteine desulfhydrase: PL78_17800.
- L-Cystine => Thiocysteine. L-Cystine + H2O <=> Pyruvate + Ammonia + Thiocysteine (R02408, EC 4.4.1.1, 4.4.1.13). Catalysed by cystathionine gamma-lyase: PL78_02315; cysteine-S-conjugate beta-lyase: PL78_09790, PL78_11915; cysteine-S-conjugate beta-lyase: PL78_05175.
- L-Serine => Dehydroalanine. L-Serine <=> Dehydroalanine + H2O (R00590, EC 4.3.1.17). Catalysed by L-serine dehydratase: PL78_18635, PL78_02330.
- O-Phospho-L-serine <=> 3-Phosphonooxypyruvate. O-Phospho-L-serine + 2-Oxoglutarate <=> 3-Phosphonooxypyruvate + L-Glutamate (R04173, EC 2.6.1.52). Catalysed by phosphoserine aminotransferase: PL78_02610.
- 3-Phosphonooxypyruvate <=> 3-Phospho-D-glycerate. 3-Phospho-D-glycerate + NAD+ <=> 3-Phosphonooxypyruvate + NADH + H+ (R01513, EC 1.1.1.95). Catalysed by D-3-phosphoglycerate dehydrogenase / 2-oxoglutarate reductase: PL78_09115.
- O-Phospho-L-serine => L-Cysteine. O-Phospho-L-serine + Hydrogen sulfide <=> L-Cysteine + Orthophosphate (R07274, EC 2.5.1.47). Catalysed by cysteine synthase: PL78_16035, PL78_00505.
- O-Acetyl-L-serine => S-Sulfo-L-cysteine. O-Acetyl-L-serine + Thiosulfate <=> S-Sulfo-L-cysteine + Acetate (R03132, EC 2.5.1.144). Catalysed by S-sulfo-L-cysteine synthase (O-acetyl-L-serine-dependent): cysM (PL78_15990).
- L-Methionine S-oxide => L-Methionine. L-Methionine + Thioredoxin disulfide + H2O <=> L-Methionine S-oxide + Thioredoxin (R02025, EC 1.8.4.14). Catalysed by L-methionine (R)-S-oxide reductase: PL78_18890.
- (2R)-3-Sulfolactate <=> 3-Sulfopyruvate. (2R)-3-Sulfolactate + NAD+ <=> 3-Sulfopyruvate + NADH + H+ (R07136, EC 1.1.1.37). Catalysed by malate dehydrogenase: PL78_12985.

The pathway described above: Cysteine and methionine metabolism - Yersinia entomophaga
KEGG pathway yeg00270
Class: Metabolism > Amino acid metabolism

## Modules complete in this genome
- Cysteine biosynthesis, serine => cysteine (M00021)
- Methionine salvage pathway (M00034)
- Cysteine biosynthesis, homocysteine + serine => cysteine (M00338)
- Methionine biosynthesis, aspartate => homoserine => methionine (M00017)
